# S100A3
Organism: Homo sapiens
Evidence: text mining, prediction, high-throughput screens or automatic expansion of pathway diagrams; not curated as such by hand
Identifier: P33764
Protein name: Protein S100-A3

Text-mined or predicted regulation:
1. NFATC2 (Nuclear factor of activated T-cells, cytoplasmic 2) induces transcription of S100A3 [GEREDB; PMID 16500900]
2. Transcription factors without a cited paper, each regulates transcription of S100A3: STAT3 [ENCODE-proximal]